Path2Models BMID000000141859: Nitrogen metabolism
Organism: Malassezia globosa (strain ATCC MYA-4612 / CBS 7966)
6 reactions and 4 genes.
The model assigns no subsystems; reactions are grouped by the KEGG pathway of their KEGG reaction, so a group may be only a fragment of its pathway. Arrows are two-way because the pipeline did not curate directions.

1. L-Glutamate:ammonia ligase (ADP-forming) (MNXR32767_i), EC 6.3.1.2
   H(+) + L-glutamine zwitterion + ADP + phosphate ⇌ NH4(+) + ATP + L-glutamate  (intracellular)
   Genes: MGL_0450

2. L-Glutamate:NADP+ oxidoreductase (transaminating) (MNXR31609_i), EC 1.4.1.13
   H(+) + 2-oxoglutarate + L-glutamine zwitterion + NADPH ⇌ NADP(+) + 2 L-glutamate  (intracellular)
   Genes: MGL_2017 or MGL_1189

3. L-glutamate:NAD+ oxidoreductase (transaminating) (MNXR31608_i), EC 1.4.1.14
   H(+) + NADH(2-) + 2-oxoglutarate + L-glutamine zwitterion ⇌ NAD(+) + 2 L-glutamate  (intracellular)
   Genes: MGL_2017 or MGL_1189

4. L-glutamate:NAD+ oxidoreductase (deaminating) (MNXR32818_i), EC 1.4.1.2, 1.4.1.3, 1.4.1.4
   H2O + NAD(+) + L-glutamate ⇌ H(+) + NADH(2-) + NH4(+) + 2-oxoglutarate  (intracellular)
   Genes: MGL_1189 or MGL_2017

5. L-Glutamate:NADP+ oxidoreductase (deaminating) (MNXR33333_i), EC 1.4.1.13, 1.4.1.2, 1.4.1.3, 1.4.1.4
   H2O + NADP(+) + L-glutamate ⇌ H(+) + NH4(+) + 2-oxoglutarate + NADPH  (intracellular)
   Genes: MGL_1189 or MGL_2017

6. carbonate hydro-lyase (carbon-dioxide-forming) (MNXR2856_i), EC 1.6.5.4, 4.2.1.1
   H(+) + bicarbonate ⇌ CO(2) + H2O  (intracellular)
   Genes: MGL_1814

Genes: MGL_2017, MGL_1189, MGL_0450, MGL_1814